A KEGG organism pathway
Organism: Brevibacillus gelatini (Prokaryotes > Bacteria > Bacilli > Brevibacillus)
Genes are placed on KEGG's reference pathway by orthology. The organism may not use every step.
Only part of this genome's gene assignments is listed here.

## Genes
dnaK (AAFJ72_08190): molecular chaperone DnaK [K04043]
groL (AAFJ72_02630): chaperonin GroEL [K04077; EC 5.6.1.7]

This pathway is Integrated stress response (ISR) signaling pathway - Brevibacillus gelatini.
KEGG pathway bgel04156
Class: Cellular Processes > Cell growth and death
